# Cell cycle organisation > DNA replication > preinitiation > MCM replicative DNA helicase complex

Organism: Triticum aestivum
Source: MapMan bin assignment (PLAZA 5.0)

Cell cycle organisation > DNA replication > preinitiation > MCM replicative DNA helicase complex > component MCM2 (3):
LOC100037644, LOC543455, LOC123182078

Cell cycle organisation > DNA replication > preinitiation > MCM replicative DNA helicase complex > component MCM3 (3):
- LOC123060052 (DNA replication licensing factor MCM3)
- LOC123136958 (DNA replication licensing factor MCM3)
- LOC123182365 (DNA replication licensing factor MCM3)

Cell cycle organisation > DNA replication > preinitiation > MCM replicative DNA helicase complex > component MCM4 (3):
LOC123078336 LOC123069799 LOC123061267

Cell cycle organisation > DNA replication > preinitiation > MCM replicative DNA helicase complex > component MCM5 (3):
- LOC123128789 (DNA replication licensing factor MCM5)
- LOC123139149 (DNA replication licensing factor MCM5)
- LOC123145929 (DNA replication licensing factor MCM5)

Cell cycle organisation > DNA replication > preinitiation > MCM replicative DNA helicase complex > component MCM6 (3):
- LOC123042222 (DNA replication licensing factor MCM6)
- LOC123180755 (DNA replication licensing factor MCM6)
- LOC123116378 (DNA replication licensing factor MCM6)

Cell cycle organisation > DNA replication > preinitiation > MCM replicative DNA helicase complex > component MCM7 (3):
- LOC123119761 (DNA replication licensing factor MCM7)
- LOC123110760 (DNA replication licensing factor MCM7)
- LOC123102571 (DNA replication licensing factor MCM7)

Cell cycle organisation > DNA replication > preinitiation > MCM replicative DNA helicase complex > associated component ETG1 (3):
LOC123077315, LOC123060303, LOC123068815

Cell cycle organisation > DNA replication > preinitiation > MCM replicative DNA helicase complex > associated component BICE1 (6):
LOC123059766, LOC123068228, LOC123076734, LOC123083369, LOC123150269, TraesCS3B03G0015800

Identifier: 13.2.1.2
Parent bin: Cell cycle organisation > DNA replication > preinitiation
Child terms with annotated genes: Cell cycle organisation > DNA replication > preinitiation > MCM replicative DNA helicase complex > component MCM2 (3); Cell cycle organisation > DNA replication > preinitiation > MCM replicative DNA helicase complex > component MCM3 (3); Cell cycle organisation > DNA replication > preinitiation > MCM replicative DNA helicase complex > component MCM4 (3); Cell cycle organisation > DNA replication > preinitiation > MCM replicative DNA helicase complex > component MCM5 (3); Cell cycle organisation > DNA replication > preinitiation > MCM replicative DNA helicase complex > component MCM6 (3); Cell cycle organisation > DNA replication > preinitiation > MCM replicative DNA helicase complex > component MCM7 (3); Cell cycle organisation > DNA replication > preinitiation > MCM replicative DNA helicase complex > associated component ETG1 (3); Cell cycle organisation > DNA replication > preinitiation > MCM replicative DNA helicase complex > associated component BICE1 (6)
